Pathway: Glycosaminoglycan degradation - Eumetopias jubatus (Steller sea lion)
KEGG pathway eju00531
Organism: Eumetopias jubatus (Steller sea lion) (Eukaryotes > Animals > Mammals > Carnivora)
Derived from the reference map by orthology, which does not show that the pathway is active here.
Class: Metabolism > Glycan biosynthesis and metabolism

## Heparan sulfate degradation (module M00078, complete in this genome)
1) Heparan sulfate <=> (GlcA)2 (GlcN)1 (GlcNAc)1 (LIdoA)1 (S)4. Heparan sulfate + H2O <=> Heparan sulfate + G13034 (R07811, EC 3.2.1.166, 3.2.1.-). Catalysed by heparanase: HPSE (114224914); heparanase 2: HPSE2 (114205353).
2) (GlcA)2 (GlcN)1 (GlcNAc)1 (LIdoA)1 (S)4 => (GlcA)2 (GlcN)1 (GlcNAc)1 (LIdoA)1 (S)3. G13034 + H2O <=> G13035 + Sulfate (R07812, EC 3.1.6.13). Catalysed by iduronate 2-sulfatase: IDS (114199013), 114202770.
3) (GlcA)2 (GlcN)1 (GlcNAc)1 (LIdoA)1 (S)3 => (GlcA)2 (GlcN)1 (GlcNAc)1 (S)3. G13035 + H2O <=> G13036 + L-Iduronic acid (R07813, EC 3.2.1.76). Catalysed by L-iduronidase: IDUA (114197782).
4) (GlcA)2 (GlcN)1 (GlcNAc)1 (S)3 => (GlcA)2 (GlcN)1 (GlcNAc)1 (S)2. G13036 + H2O <=> G13037 + Sulfate (R07814, EC 3.10.1.1). Catalysed by N-sulfoglucosamine sulfohydrolase: SGSH (114216239).
5) (GlcA)2 (GlcN)1 (GlcNAc)1 (S)2 => (GlcA)2 (GlcNAc)2 (S)2. Acetyl-CoA + G13037 <=> CoA + G13038 (R07815, EC 2.3.1.78). Catalysed by heparan-alpha-glucosaminide N-acetyltransferase: HGSNAT (114224811).
6) (GlcA)2 (GlcNAc)2 (S)2 => (GlcA)2 (GlcNAc)1 (S)2. G13038 + H2O <=> G13039 + N-Acetyl-D-glucosamine (R07816, EC 3.2.1.50). Catalysed by alpha-N-acetylglucosaminidase: NAGLU (114201350).
7) (GlcA)2 (GlcNAc)1 (S)2 => (GlcA)2 (GlcNAc)1 (S)1. Reaction R07817. No gene is listed for this step.
8) (GlcA)2 (GlcNAc)1 (S)1 => (GlcA)1 (GlcNAc)1 (S)1. G13040 + H2O <=> G09660 + D-Glucuronate (R07818, EC 3.2.1.31). Catalysed by beta-glucuronidase: GUSB (114214374).
9) (GlcA)1 (GlcNAc)1 (S)1 => (GlcA)1 (GlcNAc)1. G09660 + H2O <=> G02632 + Sulfate (R07819, EC 3.1.6.14). Catalysed by N-acetylglucosamine-6-sulfatase: GNS (114214906).

## Keratan sulfate degradation (module M00079, complete in this genome)
1) Keratan sulfate => (Gal)2 (GlcNAc)2 (S)3. Reaction R07805. No gene is listed for this step.
2) (Gal)2 (GlcNAc)2 (S)3 => (Gal)2 (GlcNAc)2 (S)2. G01945 + H2O <=> G01977 + Sulfate (R07806, EC 3.1.6.4). Catalysed by N-acetylgalactosamine-6-sulfatase: GALNS (114199244).
3) (Gal)2 (GlcNAc)2 (S)2 => (Gal)1 (GlcNAc)2 (S)2. G01977 + H2O <=> G13073 + D-Galactose (R07807, EC 3.2.1.23). Catalysed by beta-galactosidase: GLB1 (114212212).
4) (Gal)1 (GlcNAc)2 (S)2 => (Gal)1 (GlcNAc)2 (S)1. G13073 + H2O <=> G13074 + Sulfate (R07808, EC 3.1.6.14). Catalysed by N-acetylglucosamine-6-sulfatase: GNS.
5) (Gal)1 (GlcNAc)2 (S)1 => (Gal)1 (GlcNAc)1 (S)1. G13074 + H2O <=> G01391 + N-Acetyl-D-glucosamine (R07809, EC 3.2.1.52). Catalysed by hexosaminidase: HEXA (114206354), HEXB (114217593).
* Alternative to steps 4-5: (Gal)1 (GlcNAc)2 (S)2 => (Gal)1 (GlcNAc)1 (S)1. G13073 + H2O <=> G01391 + N-Acetyl-D-glucosamine 6-sulfate (R07810, EC 3.2.1.52). Catalysed by hexosaminidase: HEXA, HEXB.

## Dermatan sulfate degradation (module M00076, complete in this genome)
1) Dermatan sulfate => (GalNAc)2 (GlcA)1 (LIdoA)1 (S)3. Reaction R07820. No gene is listed for this step.
2) (GalNAc)2 (GlcA)1 (LIdoA)1 (S)3 => (GalNAc)2 (GlcA)1 (LIdoA)1 (S)2. G13041 + H2O <=> G13042 + Sulfate (R07821, EC 3.1.6.13). Catalysed by iduronate 2-sulfatase: IDS, 114202770.
3) (GalNAc)2 (GlcA)1 (LIdoA)1 (S)2 => (GalNAc)2 (GlcA)1 (S)2. G13042 + H2O <=> G12336 + L-Iduronic acid (R07822, EC 3.2.1.76). Catalysed by L-iduronidase: IDUA.
4) (GalNAc)2 (GlcA)1 (S)2 => (GalNAc)2 (GlcA)1 (S)1. G12336 + H2O <=> G13043 + Sulfate (R07823, EC 3.1.6.12). Catalysed by arylsulfatase B: ARSB (114217566).
5) (GalNAc)2 (GlcA)1 (S)1 => DWA-2. G13043 + H2O <=> DWA-2 + N-Acetylgalactosamine (R07824, EC 3.2.1.35). Catalysed by hyaluronoglucosaminidase: 114210572, 114210600, SPAM1 (114210699), HYAL3 (114225044), HYAL1 (114225120), HYAL2 (114225130).

## Further reactions
* (GalNAc)2 (GlcA)1 (S)2 => DWA-2. G12336 + H2O <=> DWA-2 + N-Acetylgalactosamine 4-sulfate (R07825, EC 3.2.1.35). Catalysed by hyaluronoglucosaminidase: 114210572, 114210600, SPAM1, HYAL3, HYAL1, HYAL2.
* Hyaluronic acid => (GlcA)2 (GlcNAc)2. Hyaluronic acid + H2O <=> Hyaluronic acid + G00526 (R10905, EC 3.2.1.35). Catalysed by hyaluronoglucosaminidase: 114210572, 114210600, SPAM1, HYAL3, HYAL1, HYAL2.
* (GlcA)2 (GlcNAc)2 => (GlcA)1 (GlcNAc)2. G00526 + H2O <=> G00711 + D-Glucuronate (R10830, EC 3.2.1.31). Catalysed by beta-glucuronidase: GUSB.

## Modules complete in this genome
* Dermatan sulfate degradation (M00076)
* Chondroitin sulfate degradation (M00077)
* Heparan sulfate degradation (M00078)
* Keratan sulfate degradation (M00079)
